Organism: Pseudofrankia inefficax. Proteins placed by automatic annotation (unreviewed entries).

Sub-pathway: 5-phospho-alpha-D-ribose 1-diphosphate from D-ribose 5-phosphate (route I)
Step 1 of 1: ribose-phosphate diphosphokinase (EC 2.7.6.1). Genes: prs (FraEuI1c_0618, E3JCK0)
  D-ribose 5-phosphate + ATP = 5-phospho-alpha-D-ribose 1-diphosphate + AMP + H(+) [RHEA:15609]

Pathway: 5-phospho-alpha-D-ribose 1-diphosphate biosynthesis (metabolic intermediate biosynthesis) in Pseudofrankia inefficax.
